Path2Models BMID000000142142: Phenylpropanoid biosynthesis
Organism: Polaribacter sp. MED152
3 reactions and 1 gene.
The model assigns no subsystems; reactions are grouped by the KEGG pathway of their KEGG reaction, so a group may be only a fragment of its pathway. Arrows are two-way because the pipeline did not curate directions.

1. Donor:hydrogen-peroxide oxidoreductase (MNXR15520_i), EC 1.11.1.21, 1.11.1.7
   4-hydroxycinnamyl alcohol <-> p-hydroxyphenyl lignin  (intracellular)
   Genes: MED152_05245
   KEGG R04007

2. Donor:hydrogen-peroxide oxidoreductase (MNXR15083_i), EC 1.11.1.21, 1.11.1.7
   coniferol <-> guaiacyl lignin  (intracellular)
   Genes: MED152_05245
   KEGG R02596

3. Donor:hydrogen-peroxide oxidoreductase (MNXR35951_i), EC 1.11.1.21, 1.11.1.7
   sinapyl alcohol <-> syringal lignin  (intracellular)
   Genes: MED152_05245
   KEGG R03919